O-Antigen repeat unit biosynthesis - Mycolicibacterium senegalense
KEGG pathway msen00542
Organism: Mycolicibacterium senegalense (Prokaryotes > Bacteria > Actinomycetota > Mycolicibacterium)
Genes are placed on KEGG's reference pathway by orthology. The organism may not use every step.
Class: Metabolism > Glycan biosynthesis and metabolism

[Genes]
* K3U95_08570: undecaprenyl/decaprenyl-phosphate alpha-N-acetylglucosaminyl 1-phosphate transferase [K02851; EC 2.7.8.33, 2.7.8.35]
